DTTP biosynthesis in Williamsoniiplasma lucivorax

Class: Pyrimidine metabolism. Proteins placed by automatic annotation (unreviewed entries).

Member: thymidylate synthase (EC 2.1.1.45). Genes: thyA (ELUCI_v1c05690, A0A2S5RDS6)
  dUMP + (6R)-5,10-methylene-5,6,7,8-tetrahydrofolate = 7,8-dihydrofolate + dTMP [RHEA:12104]
